One subsystem of KBase model GCF_000025665.1, a genome-scale metabolic model of Aciduliprofundum boonei T469: 5 reactions and 7 genes.
The model file names no subsystems; reactions are grouped by the subsystem or pathway that their identifiers have in BiGG, VMH, KEGG or MetaCyc, so a group may be only a fragment of its pathway.

1. oxaloacetate carboxy-lyase (pyruvate-forming), EC 1.1.1.38, 1.1.1.40, 4.1.1.112
   Oxaloacetate + H+ => CO2 + Pyruvate  (cytosol)
   Genes: ABOO_RS06220 or ABOO_RS06885
   KEGG R00217

2. ATP:pyruvate,phosphate phosphotransferase, EC 2.7.9.1
   ATP + Phosphate + Pyruvate <=> PPi + AMP + Phosphoenolpyruvate + 2 H+  (cytosol)
   Genes: ppdK [ABOO_RS01795]
   KEGG R00206

3. (S)-Malate:NADP+ oxidoreductase(oxaloacetate-decarboxylating), EC 1.1.1.40
   NADP + L-Malate <=> NADPH + CO2 + Pyruvate  (cytosol)
   Genes: ABOO_RS04980
   KEGG R00216

4. Acetyl-CoA:formate C-acetyltransferase, EC 2.3.1.54
   Acetyl-CoA + Formate <=> CoA + Pyruvate  (cytosol)
   Genes: hypD [ABOO_RS00875] or ABOO_RS00870
   KEGG R00212

5. Acetyl phosphate phosphohydrolase, EC 3.6.1.7
   H2O + Acetylphosphate => Phosphate + Acetate + H+  (cytosol)
   Genes: ABOO_RS05905
   KEGG R00317

Subsystem: Pyruvate metabolism